EMBL GEMs Rheinheimera baltica DSM 14885: Nucleotide Salvage Pathway
Organism: Rheinheimera baltica DSM 14885
91 reactions and 66 genes.
The model file names no subsystems; reactions are grouped by the subsystem or pathway that their identifiers have in BiGG, VMH, KEGG or MetaCyc, so a group may be only a fragment of its pathway.

1. Adenylate kinase (ADK1), EC 2.7.4.3
   AMP + ATP <=> 2 ADP  (cytosol)
   Genes: WP_027669871.1

2. Adentylate kinase (GTP) (ADK3), EC 2.7.4.4
   AMP + GTP <=> ADP + GDP  (cytosol)
   Genes: WP_027669871.1

3. ADPribose diphosphatase (ADPRDP), EC 3.6.1.13
   ADPribose + H2O => AMP + 2 H+ + Alpha-D-Ribose 5-phosphate  (cytosol)
   Genes: WP_027669348.1 or WP_027671360.1 or WP_027672313.1 or WP_084153668.1

4. Ap4A synthetase (AP4AS), EC 2.7.7
   2 ATP + H+ => P1,P4-Bis(5'-adenosyl) tetraphosphate + Diphosphate  (cytosol)
   Genes: WP_027671963.1

5. Ap4A hydrolase (AP4AH), EC 3.6.1.41
   P1,P4-Bis(5'-adenosyl) tetraphosphate + H2O => 2 ADP + 2 H+  (cytosol)
   Genes: WP_027669916.1

6. ATP amine hydrolysis (spontaneous) (ATPHs), EC 3.5.4.18
   ATP + H+ + H2O => ITP + Ammonium  (cytosol)
   Genes: none (spontaneous)

7. Adentylate kinase (ITP) (ADK4)
   AMP + ITP <=> ADP + IDP  (cytosol)
   Genes: WP_027669871.1

8. Nucleoside-triphosphatase (ITP) (NTP10), EC 3.6.1.5
   H2O + ITP => H+ + IDP + Phosphate  (cytosol)
   Genes: WP_027671614.1 or WP_027672390.1

9. Nucleoside triphosphate pyrophosphorylase (itp) (NTPP9), EC 3.6.1.8
   H2O + ITP => H+ + IMP + Diphosphate  (cytosol)
   Genes: WP_027669621.1

10. 5'-nucleotidase (IMP) (NTD11), EC 3.1.3.5
   H2O + IMP => Inosine + Phosphate  (cytosol)
   Genes: WP_027670484.1

11. Insosine kinase (INSK), EC 2.7.1.73
   ATP + Inosine => ADP + H+ + IMP  (cytosol)
   Genes: WP_027671954.1

12. Purine-nucleoside phosphorylase (Inosine) (PUNP5), EC 2.4.2.15
   Inosine + Phosphate <=> Hypoxanthine + Alpha-D-Ribose 1-phosphate  (cytosol)
   Genes: WP_027669804.1

13. Hypoxanthine phosphoribosyltransferase (Hypoxanthine) (HXPRT), EC 2.4.2.8
   Hypoxanthine + 5-Phospho-alpha-D-ribose 1-diphosphate => IMP + Diphosphate  (cytosol)
   Genes: WP_027669805.1

14. Purine-nucleoside phosphorylase (Deoxyinosine) (PUNP6), EC 2.4.2.4
   Deoxyinosine + Phosphate <=> 2-Deoxy-D-ribose 1-phosphate + Hypoxanthine  (cytosol)
   Genes: WP_027669804.1

15. Deoxyuridine phosphorylase (DURIPP), EC 2.4.2.4
   Deoxyuridine + Phosphate <=> 2-Deoxy-D-ribose 1-phosphate + Uracil  (cytosol)
   Genes: WP_027669804.1 or WP_027671214.1

16. Purine-nucleoside phosphorylase (Deoxyadenosine) (PUNP2), EC 2.4.2.1
   Deoxyadenosine + Phosphate <=> 2-Deoxy-D-ribose 1-phosphate + Adenine  (cytosol)
   Genes: WP_027669804.1

17. Purine-nucleoside phosphorylase (Deoxyguanosine) (PUNP4), EC 2.4.2.4
   Deoxyguanosine + Phosphate <=> 2-Deoxy-D-ribose 1-phosphate + Guanine  (cytosol)
   Genes: WP_027669804.1

18. Thymidine phosphorylase (TMDPP), EC 2.4.2.4
   Phosphate + Thymidine <=> 2-Deoxy-D-ribose 1-phosphate + Thymine  (cytosol)
   Genes: WP_027671214.1

19. Guanine deaminase (GUAD), EC 3.5.4.3
   Guanine + H+ + H2O => Ammonium + Xanthine  (cytosol)
   Genes: WP_027669375.1

20. Purine-nucleoside phosphorylase (Xanthosine) (PUNP7), EC 2.4.2.1
   Phosphate + Xanthosine <=> Alpha-D-Ribose 1-phosphate + Xanthine  (cytosol)
   Genes: WP_027669804.1

21. Purine-nucleoside phosphorylase (Adenosine) (PUNP1), EC 2.4.2.1
   Adenosine + Phosphate <=> Adenine + Alpha-D-Ribose 1-phosphate  (cytosol)
   Genes: WP_027669804.1

22. Adenine phosphoribosyltransferase (ADPT), EC 2.4.2.8
   Adenine + 5-Phospho-alpha-D-ribose 1-diphosphate => AMP + Diphosphate  (cytosol)
   Genes: WP_027669866.1

23. Purine-nucleoside phosphorylase (Guanosine) (PUNP3), EC 2.4.2.15
   Guanosine + Phosphate <=> Guanine + Alpha-D-Ribose 1-phosphate  (cytosol)
   Genes: WP_027669804.1

24. Guanine phosphoribosyltransferase (GUAPRT), EC 2.4.2.8
   Guanine + 5-Phospho-alpha-D-ribose 1-diphosphate => GMP + Diphosphate  (cytosol)
   Genes: WP_027669805.1

25. Guanylate kinase (GMP:ATP) (GK1), EC 2.7.4.8
   ATP + GMP <=> ADP + GDP  (cytosol)
   Genes: WP_027670381.1

26. 5'-nucleotidase (GMP) (NTD9), EC 3.1.3.5
   GMP + H2O => Guanosine + Phosphate  (cytosol)
   Genes: WP_027670484.1 or WP_027671879.1

27. Guanosine kinase (GSNK), EC 2.7.1.73
   ATP + Guanosine => ADP + GMP + H+  (cytosol)
   Genes: WP_027671954.1

28. Xanthine phosphoribosyltransferase (XPPT), EC 2.4.2.8
   5-Phospho-alpha-D-ribose 1-diphosphate + Xanthine => Diphosphate + Xanthosine 5'-phosphate  (cytosol)
   Genes: WP_027669805.1

29. 5'-nucleotidase (XMP) (NTD10), EC 3.1.3.5
   H2O + Xanthosine 5'-phosphate => Phosphate + Xanthosine  (cytosol)
   Genes: WP_027670484.1 or WP_027671879.1

30. Uracil phosphoribosyltransferase (UPPRT), EC 2.4.2.9
   5-Phospho-alpha-D-ribose 1-diphosphate + Uracil => Diphosphate + UMP  (cytosol)
   Genes: WP_027672271.1

31. 5'-nucleotidase (UMP) (NTD2), EC 3.1.3.5
   H2O + UMP => Phosphate + Uridine  (cytosol)
   Genes: WP_027670484.1 or WP_027671006.1 or WP_027671743.1 or WP_027671879.1

32. Uridine kinase (GTP:Uridine) (URIK2), EC 2.7.1.48
   GTP + Uridine => GDP + H+ + UMP  (cytosol)
   Genes: WP_027671538.1

33. UMP kinase (UMPK), EC 2.7.4.4
   ATP + UMP <=> ADP + UDP  (cytosol)
   Genes: WP_027669833.1 or WP_027672177.1

34. Cytosine deaminase (CSND), EC 3.5.4.1
   Cytosine + H+ + H2O => Ammonium + Uracil  (cytosol)
   Genes: WP_027672257.1 or WP_037055180.1

35. Cytidylate kinase (CMP) (CYTK1), EC 2.7.4.25
   ATP + CMP <=> ADP + CDP  (cytosol)
   Genes: WP_027672177.1

36. Nucleoside-diphosphate kinase (ATP:CDP) (NDPK3), EC 2.7.4.6
   ATP + CDP <=> ADP + CTP  (cytosol)
   Genes: WP_027669871.1 or WP_027671069.1

37. Nucleoside-triphosphatase (CTP) (NTP5), EC 3.6.1.5
   CTP + H2O => CDP + H+ + Phosphate  (cytosol)
   Genes: WP_027672390.1

38. Ribonucleoside-diphosphate reductase (CDP) (RNDR3), EC 1.17.4.1
   CDP + Reduced thioredoxin => DCDP + H2O + Oxidized thioredoxin  (cytosol)
   Genes: WP_027671211.1 or (WP_027672171.1 and WP_027672172.1) or (WP_027670557.1 and WP_027672171.1 and WP_027672172.1) or (WP_027671211.1 and WP_027672171.1 and WP_027672172.1)

39. Cytidylate kinase (dCMP) (CYTK2), EC 2.7.4.25
   ATP + DCMP <=> ADP + DCDP  (cytosol)
   Genes: WP_027672177.1

40. Nucleoside-diphosphate kinase (ATP:dCDP) (NDPK7), EC 2.7.4.6
   ATP + DCDP <=> ADP + DCTP  (cytosol)
   Genes: WP_027669871.1 or WP_027671069.1

41. DCTP deaminase (DCTPD), EC 3.5.4.13
   DCTP + H+ + H2O => DUTP + Ammonium  (cytosol)
   Genes: WP_027672488.1

42. DUTP diphosphatase (DUTPDP), EC 3.6.1.23
   DUTP + H2O => DUMP + H+ + Diphosphate  (cytosol)
   Genes: WP_027670423.1

43. 5'-nucleotidase (dUMP) (NTD1), EC 3.1.3.89
   DUMP + H2O => Deoxyuridine + Phosphate  (cytosol)
   Genes: WP_027670484.1 or WP_027671006.1 or WP_027671743.1 or WP_027671879.1

44. Deoxyuridine kinase (ATP:Deoxyuridine) (DURIK1), EC 2.7.1.21
   ATP + Deoxyuridine => ADP + DUMP + H+  (cytosol)
   Genes: WP_027671117.1 or WP_027672807.1

45. Thymidylate synthase (TMDS), EC 2.1.1.45
   DUMP + 5,10-Methylenetetrahydrofolate => 7,8-Dihydrofolate + DTMP  (cytosol)
   Genes: WP_027670673.1 or WP_027671974.1

46. DTMP kinase (DTMPK), EC 2.7.4.9
   ATP + DTMP <=> ADP + DTDP  (cytosol)
   Genes: WP_027670180.1

47. Nucleoside-diphosphate kinase (ATP:dTDP) (NDPK4), EC 2.7.4.6
   ATP + DTDP <=> ADP + DTTP  (cytosol)
   Genes: WP_027669871.1 or WP_027671069.1

48. Nucleoside triphosphate pyrophosphorylase (dttp) (NTPP7), EC 3.6.1.19
   DTTP + H2O => DTMP + H+ + Diphosphate  (cytosol)
   Genes: WP_027670473.1

49. 5'-nucleotidase (dTMP) (NTD5), EC 3.1.3.89
   DTMP + H2O => Phosphate + Thymidine  (cytosol)
   Genes: WP_027670484.1 or WP_027671006.1 or WP_027671743.1 or WP_027671879.1

50. Thymidine kinase (ATP:thymidine) (TMDK1), EC 2.7.1.21
   ATP + Thymidine => ADP + DTMP + H+  (cytosol)
   Genes: WP_027671117.1 or WP_027672807.1

51. Uridylate kinase (dUMP) (URIDK2r), EC 2.7.4.9
   ATP + DUMP <=> ADP + DUDP  (cytosol)
   Genes: WP_027669833.1

52. Nucleoside-diphosphate kinase (ATP:dUDP) (NDPK6), EC 2.7.4.6
   ATP + DUDP <=> ADP + DUTP  (cytosol)
   Genes: WP_027669871.1 or WP_027671069.1

53. Nucleoside triphosphate pyrophosphorylase (dctp) (NTPP3), EC 3.6.1.65
   DCTP + H2O => DCMP + H+ + Diphosphate  (cytosol)
   Genes: WP_027670473.1

54. 5'-nucleotidase (dCMP) (NTD3), EC 3.1.3.89
   DCMP + H2O => Deoxycytidine + Phosphate  (cytosol)
   Genes: WP_027670484.1 or WP_027671879.1

55. Deoxycytidine deaminase (DCYTD), EC 3.5.4.5
   Deoxycytidine + H+ + H2O => Deoxyuridine + Ammonium  (cytosol)
   Genes: WP_027671215.1

56. Nucleoside triphosphate pyrophosphorylase (ctp) (NTPP4), EC 3.6.1.8
   CTP + H2O => CMP + H+ + Diphosphate  (cytosol)
   Genes: WP_027670473.1

57. Diguanylate cyclase (DGUNC)
   2 GTP => 2 Diphosphate + Cyclic diguanosine monophosphate  (cytosol)
   Genes: WP_027669715.1 or WP_027669790.1 or WP_027670878.1 or WP_027670879.1 or WP_027671561.1 or WP_027671740.1 or WP_027671792.1 or WP_027671945.1 or WP_027672026.1 or WP_051219672.1 or WP_051219717.1 or WP_051219901.1 or WP_051219931.1 or WP_051219974.1 or WP_084153494.1 or WP_084153601.1

58. GTP amine hydrolysis (spontaneous) (GTPHs)
   GTP + H+ + H2O => Ammonium + XTP  (cytosol)
   Genes: none (spontaneous)

59. Nucleoside triphosphate pyrophosphorylase (xtp) (NTPP11), EC 3.6.1.66
   H2O + XTP => H+ + Diphosphate + Xanthosine 5'-phosphate  (cytosol)
   Genes: WP_027669621.1

60. Linear diguanylate phosphodiesterase (LDGUNPD)
   H2O + 5-Phosphoguanylyl(3->5)guanosine => 2 GMP + H+  (cytosol)

61. Nucleoside-diphosphate kinase (ATP:GDP) (NDPK1), EC 2.7.4.6
   ATP + GDP <=> ADP + GTP  (cytosol)
   Genes: WP_027669871.1 or WP_027671069.1

62. Nucleoside-diphosphate kinase (ATP:UDP) (NDPK2), EC 2.7.4.6
   ATP + UDP <=> ADP + UTP  (cytosol)
   Genes: WP_027669871.1 or WP_027671069.1

63. Nucleoside triphosphate pyrophosphorylase (utp) (NTPP8), EC 3.6.1.8
   H2O + UTP => H+ + Diphosphate + UMP  (cytosol)
   Genes: WP_027670473.1

64. Nicotinate-nucleotide adenylyltransferase (NNATr), EC 2.7.7.18
   ATP + H+ + Nicotinate D-ribonucleotide <=> Deamino-NAD+ + Diphosphate  (cytosol)
   Genes: WP_027669753.1

65. 5'-nucleotidase (CMP) (NTD4), EC 3.1.3.91
   CMP + H2O => Cytidine + Phosphate  (cytosol)
   Genes: WP_027670484.1 or WP_027671879.1

66. Cytidine deaminase (CYTD), EC 3.5.4.5
   Cytidine + H+ + H2O => Ammonium + Uridine  (cytosol)
   Genes: WP_027671215.1

67. Cytidine kinase (GTP) (CYTDK2), EC 2.7.1.48
   Cytidine + GTP => CMP + GDP + H+  (cytosol)
   Genes: WP_027671538.1

68. 5'-nucleotidase (AMP) (NTD7), EC 3.1.3.5
   AMP + H2O => Adenosine + Phosphate  (cytosol)
   Genes: WP_027670484.1 or WP_027671879.1

69. Adenosine deaminase (ADA), EC 3.5.4.4
   Adenosine + H+ + H2O => Inosine + Ammonium  (cytosol)
   Genes: WP_027670047.1

70. Adenosine kinase (ADNK1), EC 2.7.1.74
   Adenosine + ATP => ADP + AMP + H+  (cytosol)
   Genes: WP_027669871.1

71. Nucleoside-triphosphatase (GTP) (NTP3), EC 3.6.5.6
   GTP + H2O => GDP + H+ + Phosphate  (cytosol)
   Genes: WP_027672390.1

72. Nucleoside triphosphate pyrophosphorylase (gtp) (NTPP2), EC 3.6.1.8
   GTP + H2O => GMP + H+ + Diphosphate  (cytosol)
   Genes: WP_027670473.1 or WP_027670872.1

73. Nucleoside triphosphate pyrophosphorylase (atp) (NTPP6), EC 3.6.1.8
   ATP + H2O => AMP + H+ + Diphosphate  (cytosol)
   Genes: WP_027670473.1

74. Nucleoside triphosphate tripolyhydrolase (NTPTP2)
   GTP + H2O => Guanosine + Inorganic triphosphate  (cytosol)
   Genes: WP_027669500.1 or WP_027670626.1

75. 3',5'-cyclic-nucleotide phosphodiesterase (PDE1), EC 3.1.4.53
   CAMP + H2O => AMP + H+  (cytosol)
   Genes: WP_027669522.1 or WP_027671358.1 or WP_037053530.1

76. Ribonucleoside-diphosphate reductase (ADP) (RNDR1), EC 1.17.4.1
   ADP + Reduced thioredoxin => DADP + H2O + Oxidized thioredoxin  (cytosol)
   Genes: WP_027671211.1 or (WP_027672171.1 and WP_027672172.1) or (WP_027670557.1 and WP_027672171.1 and WP_027672172.1) or (WP_027671211.1 and WP_027672171.1 and WP_027672172.1)

77. Deoxyadenylate kinase (DADK), EC 2.7.4.3
   ATP + DAMP <=> ADP + DADP  (cytosol)
   Genes: WP_027669871.1 or WP_037054591.1

78. Nucleoside-diphosphate kinase (ATP:dADP) (NDPK8), EC 2.7.4.6
   ATP + DADP <=> ADP + DATP  (cytosol)
   Genes: WP_027669871.1 or WP_027671069.1

79. DATP amine hydrolysis (spontaneous) (DATPHs)
   DATP + H+ + H2O => DITP + Ammonium  (cytosol)
   Genes: none (spontaneous)

80. Nucleoside triphosphate pyrophosphorylase (ditp) (NTPP10), EC 3.6.1.66
   DITP + H2O => DIMP + H+ + Diphosphate  (cytosol)
   Genes: WP_027669621.1

81. 5'-nucleotidase (dIMP) (NTD12)
   DIMP + H2O => Deoxyinosine + Phosphate  (cytosol)
   Genes: WP_027670484.1

82. Nucleoside triphosphate pyrophosphorylase (datp) (NTPP5), EC 3.6.1.19
   DATP + H2O => DAMP + H+ + Diphosphate  (cytosol)
   Genes: WP_027670473.1

83. 5'-nucleotidase (dAMP) (NTD6), EC 3.1.3.89
   DAMP + H2O => Deoxyadenosine + Phosphate  (cytosol)
   Genes: WP_027670484.1 or WP_027671879.1

84. Ribonucleoside-diphosphate reductase (GDP) (RNDR2), EC 1.17.4.1
   GDP + Reduced thioredoxin => DGDP + H2O + Oxidized thioredoxin  (cytosol)
   Genes: WP_027671211.1 or (WP_027672171.1 and WP_027672172.1) or (WP_027670557.1 and WP_027672171.1 and WP_027672172.1) or (WP_027671211.1 and WP_027672171.1 and WP_027672172.1)

85. Deoxyguanylate kinase (dGMP:ATP) (DGK1), EC 2.7.4.8
   ATP + DGMP <=> ADP + DGDP  (cytosol)
   Genes: WP_027670381.1

86. Nucleoside-diphosphate kinase (ATP:dGDP) (NDPK5), EC 2.7.4.6
   ATP + DGDP <=> ADP + DGTP  (cytosol)
   Genes: WP_027669871.1 or WP_027671069.1

87. Nucleoside triphosphate pyrophosphorylase (dgtp) (NTPP1), EC 3.6.1.19
   DGTP + H2O => DGMP + H+ + Diphosphate  (cytosol)
   Genes: WP_027670473.1 or WP_027670872.1

88. 5'-nucleotidase (dGMP) (NTD8), EC 3.1.3.89
   DGMP + H2O => Deoxyguanosine + Phosphate  (cytosol)
   Genes: WP_027670484.1 or WP_027671879.1

89. Nucleoside triphosphate tripolyhydrolase (NTPTP1), EC 3.1.5.1
   DGTP + H2O => Deoxyguanosine + Inorganic triphosphate  (cytosol)
   Genes: WP_027669500.1 or WP_027670626.1

90. Ribonucleoside-diphosphate reductase (UDP) (RNDR4), EC 1.17.4.1
   Reduced thioredoxin + UDP => DUDP + H2O + Oxidized thioredoxin  (cytosol)
   Genes: WP_027671211.1 or (WP_027672171.1 and WP_027672172.1) or (WP_027670557.1 and WP_027672171.1 and WP_027672172.1) or (WP_027671211.1 and WP_027672171.1 and WP_027672172.1)

91. Ribonucleoside-triphosphate reductase (GTP) (flavodoxin) (RNTR2c)
   GTP + Flavodoxin (reduced) - obsolete => DGTP + H2O + Flavodoxin (oxidized) - obsolete  (cytosol)

Genes: WP_027670047.1, WP_027669871.1, WP_027669348.1, WP_027671360.1, WP_027672313.1, WP_084153668.1, WP_027669866.1, WP_027669916.1, WP_027671963.1, WP_027672257.1, WP_037055180.1, WP_027671215.1, WP_027671538.1, WP_027672177.1, WP_037054591.1, WP_027672488.1, WP_027670381.1, WP_027669715.1, WP_027669790.1, WP_027670878.1, WP_027670879.1, WP_027671561.1, WP_027671740.1, WP_027671792.1, WP_027671945.1, WP_027672026.1, WP_051219672.1, WP_051219717.1, WP_051219901.1, WP_051219931.1, WP_051219974.1, WP_084153494.1, WP_084153601.1, WP_027670180.1, WP_027671117.1, WP_027672807.1, WP_027669804.1, WP_027671214.1, WP_027670423.1, WP_027671954.1, WP_027669375.1, WP_027669805.1, WP_027671069.1, WP_027669753.1, WP_027670484.1, WP_027671006.1, WP_027671743.1, WP_027671879.1, WP_027671614.1, WP_027672390.1, WP_027670473.1, WP_027670872.1, WP_027669621.1, WP_027669500.1, WP_027670626.1, WP_027669522.1, WP_027671358.1, WP_037053530.1, WP_027671211.1, WP_027672171.1, WP_027672172.1, WP_027670557.1, WP_027670673.1, WP_027671974.1, WP_027669833.1, WP_027672271.1